MapMan bin: DNA damage response > base excision repair (BER) > bifunctional glycosylase-lyase and endonuclease (NTH)
Species: Glycine max
Database: MapMan bin assignment (MapMan store resource 533)
Identifier: 14.5.11
Parent bin: DNA damage response > base excision repair (BER)

Genes assigned to this bin (3):
- glyma.12g053100
- LOC100805799 (endonuclease III homolog 2, chloroplastic)
- LOC100818398 (endonuclease III homolog 1, chloroplastic)
